L-phenylalanine degradation in Rhizobium favelukesii

Class: Amino-acid degradation. Proteins placed by automatic annotation (unreviewed entries).

Sub-pathway: acetoacetate and fumarate from L-phenylalanine
Step 4 of 6: homogentisate 1,2-dioxygenase (EC 1.13.11.5). Genes: hmgA (LPU83_pLPU83d_0038, W6RKN1)
  homogentisate + O2 = 4-maleylacetoacetate + H(+) [RHEA:15449]
